Regulon: LOC103829309 targets (part 2 of 3)
Species: Brassica rapa
Database: PlantRegMap

Genes with the motif in their promoter, continued:
LOC103844234, LOC103844240, LOC103844246, LOC103844258, LOC103844259, LOC103844270, LOC103844278, LOC103844285, LOC103844310, LOC103844323, LOC103844331, LOC103844332, LOC103844344, LOC103844367, LOC103844371, LOC103844386, LOC103844391, LOC103844400, LOC103844401, LOC103844426, LOC103844442, LOC103844463, LOC103844465, LOC103844466, LOC103844513,
LOC103844532, LOC103844555, LOC103844558, LOC103844582, LOC103844587, LOC103844595, LOC103844603, LOC103844604, LOC103844605, LOC103844622, LOC103844636, LOC103844672, LOC103844679, LOC103844699, LOC103844714, LOC103844725, LOC103844729, LOC103844738, LOC103844749, LOC103844752, LOC103844754, LOC103844756, LOC103844776, LOC103844789, LOC103844794,
LOC103844801, LOC103844845, LOC103844851, LOC103844864, LOC103844868, LOC103844947, LOC103844949, LOC103844958, LOC103844969, LOC103844996, LOC103844997, LOC103845001, LOC103845003, LOC103845023, LOC103845025, LOC103845028, LOC103845041, LOC103845042, LOC103845047, LOC103845065, LOC103845071, LOC103845084, LOC103845095, LOC103845103, LOC103845106,
LOC103845117, LOC103845143, LOC103845145, LOC103845179, LOC103845181, LOC103845185, LOC103845218, LOC103845221, LOC103845241, LOC103845247, LOC103845248, LOC103845250, LOC103845252, LOC103845262, LOC103845265, LOC103845270, LOC103845271, LOC103845272, LOC103845276, LOC103845296, LOC103845297, LOC103845310, LOC103845320, LOC103845333, LOC103845335,
LOC103845347, LOC103845352, LOC103845370, LOC103845384, LOC103845385, LOC103845418, LOC103845425, LOC103845434, LOC103845446, LOC103845461, LOC103845474, LOC103845477, LOC103845480, LOC103845524, LOC103845525, LOC103845554, LOC103845559, LOC103845569, LOC103845590, LOC103845591, LOC103845612, LOC103845617, LOC103845618, LOC103845623, LOC103845630,
LOC103845632, LOC103845634, LOC103845651, LOC103845685, LOC103845700, LOC103845707, LOC103845712, LOC103845729, LOC103845760, LOC103845782, LOC103845788, LOC103845791, LOC103845804, LOC103845807, LOC103845810, LOC103845812, LOC103845815, LOC103845817, LOC103845818, LOC103845825, LOC103845831, LOC103845836, LOC103845852, LOC103845855, LOC103845865,
LOC103845869, LOC103845875, LOC103845888, LOC103845891, LOC103845893, LOC103845897, LOC103845916, LOC103845918, LOC103845944, LOC103845968, LOC103845980, LOC103845981, LOC103845985, LOC103846011, LOC103846013, LOC103846022, LOC103846023, LOC103846034, LOC103846035, LOC103846076, LOC103846080, LOC103846085, LOC103846099, LOC103846105, LOC103846109,
LOC103846119, LOC103846138, LOC103846149, LOC103846160, LOC103846188, LOC103846190, LOC103846208, LOC103846231, LOC103846232, LOC103846234, LOC103846247, LOC103846285, LOC103846289, LOC103846290, LOC103846293, LOC103846295, LOC103846299, LOC103846300, LOC103846309, LOC103846342, LOC103846359, LOC103846367, LOC103846374, LOC103846377, LOC103846378,
LOC103846383, LOC103846389, LOC103846395, LOC103846417, LOC103846430, LOC103846452, LOC103846468, LOC103846474, LOC103846476, LOC103846499, LOC103846500, LOC103846516, LOC103846517, LOC103846520, LOC103846523, LOC103846524, LOC103846528, LOC103846534, LOC103846578, LOC103846579, LOC103846584, LOC103846587, LOC103846610, LOC103846622, LOC103846647,
LOC103846676, LOC103846688, LOC103846747, LOC103846756, LOC103846757, LOC103846760, LOC103846783, LOC103846785, LOC103846817, LOC103846822, LOC103846824, LOC103846843, LOC103846856, LOC103846859, LOC103846860, LOC103846871, LOC103846873, LOC103846874, LOC103846898, LOC103846904, LOC103846906, LOC103846909, LOC103846933, LOC103846943, LOC103846968,
LOC103846975, LOC103846977, LOC103846984, LOC103846991, LOC103847008, LOC103847030, LOC103847040, LOC103847046, LOC103847051, LOC103847069, LOC103847070, LOC103847073, LOC103847083, LOC103847085, LOC103847086, LOC103847119, LOC103847121, LOC103847123, LOC103847133, LOC103847137, LOC103847139, LOC103847153, LOC103847158, LOC103847159, LOC103847166,
LOC103847167, LOC103847173, LOC103847175, LOC103847190, LOC103847201, LOC103847205, LOC103847218, LOC103847225, LOC103847227, LOC103847229, LOC103847235, LOC103847236, LOC103847241, LOC103847250, LOC103847256, LOC103847264, LOC103847272, LOC103847273, LOC103847286, LOC103847290, LOC103847307, LOC103847317, LOC103847328, LOC103847331, LOC103847337,
LOC103847338, LOC103847348, LOC103847360, LOC103847362, LOC103847366, LOC103847368, LOC103847371, LOC103847375, LOC103847382, LOC103847398, LOC103847417, LOC103847419, LOC103847420, LOC103847452, LOC103847475, LOC103847483, LOC103847487, LOC103847488, LOC103847508, LOC103847515, LOC103847530, LOC103847539, LOC103847541, LOC103847544, LOC103847555,
LOC103847558, LOC103847575, LOC103847576, LOC103847586, LOC103847595, LOC103847598, LOC103847659, LOC103847670, LOC103847671, LOC103847690, LOC103847713, LOC103847716, LOC103847761, LOC103847769, LOC103847772, LOC103847808, LOC103847837, LOC103847839, LOC103847862, LOC103847906, LOC103847911, LOC103847916, LOC103847942, LOC103847949, LOC103847962,
LOC103847968, LOC103847980, LOC103847982, LOC103847999, LOC103848014, LOC103848020, LOC103848030, LOC103848033, LOC103848046, LOC103848051, LOC103848078, LOC103848131, LOC103848152, LOC103848172, LOC103848178, LOC103848180, LOC103848195, LOC103848208, LOC103848234, LOC103848236, LOC103848240, LOC103848245, LOC103848257, LOC103848260, LOC103848273,
LOC103848278, LOC103848285, LOC103848290, LOC103848291, LOC103848352, LOC103848353, LOC103848400, LOC103848416, LOC103848419, LOC103848425, LOC103848434, LOC103848447, LOC103848448, LOC103848455, LOC103848457, LOC103848476, LOC103848477, LOC103848499, LOC103848500, LOC103848501, LOC103848504, LOC103848509, LOC103848510, LOC103848511, LOC103848523,
LOC103848536, LOC103848553, LOC103848569, LOC103848582, LOC103848590, LOC103848593, LOC103848596, LOC103848598, LOC103848615, LOC103848634, LOC103848635, LOC103848644, LOC103848650, LOC103848673, LOC103848676, LOC103848686, LOC103848687, LOC103848701, LOC103848748, LOC103848767, LOC103848768, LOC103848773, LOC103848774, LOC103848811, LOC103848816,
LOC103848826, LOC103848830, LOC103848837, LOC103848846, LOC103848847, LOC103848862, LOC103848880, LOC103848881, LOC103848884, LOC103848893, LOC103848896, LOC103848914, LOC103848915, LOC103848923, LOC103848933, LOC103848934, LOC103848947, LOC103848993, LOC103848997, LOC103849000, LOC103849040, LOC103849057, LOC103849071, LOC103849072, LOC103849078,
LOC103849102, LOC103849126, LOC103849131, LOC103849134, LOC103849146, LOC103849153, LOC103849172, LOC103849197, LOC103849206, LOC103849210, LOC103849229, LOC103849243, LOC103849253, LOC103849268, LOC103849269, LOC103849273, LOC103849282, LOC103849290, LOC103849297, LOC103849308, LOC103849316, LOC103849357, LOC103849359, LOC103849384, LOC103849401,
LOC103849404, LOC103849417, LOC103849421, LOC103849448, LOC103849481, LOC103849483, LOC103849509, LOC103849517, LOC103849567, LOC103849593, LOC103849596, LOC103849612, LOC103849629, LOC103849634, LOC103849640, LOC103849665, LOC103849673, LOC103849684, LOC103849691, LOC103849700, LOC103849719, LOC103849728, LOC103849739, LOC103849753, LOC103849768,
LOC103849771, LOC103849775, LOC103849793, LOC103849809, LOC103849810, LOC103849811, LOC103849823, LOC103849824, LOC103849830, LOC103849855, LOC103849859, LOC103849863, LOC103849865, LOC103849909, LOC103849936, LOC103849949, LOC103849971, LOC103849980, LOC103849988, LOC103850036, LOC103850040, LOC103850047, LOC103850073, LOC103850074, LOC103850078,
LOC103850098, LOC103850127, LOC103850130, LOC103850138, LOC103850153, LOC103850158, LOC103850165, LOC103850178, LOC103850180, LOC103850194, LOC103850233, LOC103850236, LOC103850250, LOC103850272, LOC103850276, LOC103850292, LOC103850296, LOC103850303, LOC103850306, LOC103850308, LOC103850310, LOC103850318, LOC103850332, LOC103850334, LOC103850353,
LOC103850359, LOC103850369, LOC103850397, LOC103850401, LOC103850402, LOC103850415, LOC103850429, LOC103850436, LOC103850445, LOC103850466, LOC103850513, LOC103850519, LOC103850542, LOC103850545, LOC103850560, LOC103850572, LOC103850575, LOC103850584, LOC103850586, LOC103850602, LOC103850603, LOC103850605, LOC103850618, LOC103850620, LOC103850648,
LOC103850676, LOC103850679, LOC103850680, LOC103850681, LOC103850699, LOC103850708, LOC103850721, LOC103850729, LOC103850741, LOC103850759, LOC103850769, LOC103850780, LOC103850796, LOC103850798, LOC103850804, LOC103850821, LOC103850827, LOC103850833, LOC103850843, LOC103850862, LOC103850875, LOC103850890, LOC103850909, LOC103850911, LOC103850913,
LOC103850941, LOC103850953, LOC103850956, LOC103850961, LOC103850981, LOC103850998, LOC103851006, LOC103851018, LOC103851028, LOC103851032, LOC103851047, LOC103851066, LOC103851069, LOC103851079, LOC103851114, LOC103851121, LOC103851133, LOC103851136, LOC103851137, LOC103851142, LOC103851166, LOC103851179, LOC103851183, LOC103851184, LOC103851194,
LOC103851196, LOC103851212, LOC103851214, LOC103851216, LOC103851256, LOC103851258, LOC103851287, LOC103851301, LOC103851310, LOC103851311, LOC103851314, LOC103851318, LOC103851319, LOC103851385, LOC103851398, LOC103851414, LOC103851431, LOC103851432, LOC103851434, LOC103851455, LOC103851464, LOC103851504, LOC103851511, LOC103851524, LOC103851526,
LOC103851547, LOC103851558, LOC103851559, LOC103851570, LOC103851573, LOC103851595, LOC103851606, LOC103851625, LOC103851631, LOC103851636, LOC103851649, LOC103851721, LOC103851724, LOC103851725, LOC103851737, LOC103851752, LOC103851765, LOC103851768, LOC103851778, LOC103851782, LOC103851788, LOC103851790, LOC103851795, LOC103851798, LOC103851799,
LOC103851800, LOC103851811, LOC103851819, LOC103851837, LOC103851859, LOC103851863, LOC103851867, LOC103851874, LOC103851882, LOC103851889, LOC103851911, LOC103851933, LOC103851934, LOC103851941, LOC103851953, LOC103851970, LOC103851974, LOC103852010, LOC103852014, LOC103852053, LOC103852060, LOC103852069, LOC103852092, LOC103852094, LOC103852111,
LOC103852113, LOC103852146, LOC103852164, LOC103852165, LOC103852171, LOC103852176, LOC103852210, LOC103852252, LOC103852254, LOC103852273, LOC103852275, LOC103852278, LOC103852305, LOC103852323, LOC103852327, LOC103852343, LOC103852348, LOC103852360, LOC103852375, LOC103852377, LOC103852439, LOC103852444, LOC103852481, LOC103852492, LOC103852521,
LOC103852532, LOC103852543, LOC103852551, LOC103852552, LOC103852569, LOC103852584, LOC103852628, LOC103852638, LOC103852641, LOC103852643, LOC103852669, LOC103852670, LOC103852706, LOC103852711, LOC103852714, LOC103852717, LOC103852725, LOC103852735, LOC103852741, LOC103852783, LOC103852792, LOC103852802, LOC103852805, LOC103852869, LOC103852879,
LOC103852899, LOC103852900, LOC103852919, LOC103852925, LOC103853005, LOC103853018, LOC103853027, LOC103853040, LOC103853075, LOC103853097, LOC103853164, LOC103853172, LOC103853175, LOC103853178, LOC103853211, LOC103853218, LOC103853226, LOC103853229, LOC103853240, LOC103853248, LOC103853266, LOC103853271, LOC103853276, LOC103853279, LOC103853300,
LOC103853303, LOC103853317, LOC103853329, LOC103853330, LOC103853334, LOC103853336, LOC103853337, LOC103853367, LOC103853373, LOC103853382, LOC103853393, LOC103853411, LOC103853425, LOC103853457, LOC103853460, LOC103853464, LOC103853469, LOC103853504, LOC103853510, LOC103853538, LOC103853539, LOC103853543, LOC103853549, LOC103853551, LOC103853554,
LOC103853557, LOC103853559, LOC103853562, LOC103853574, LOC103853578, LOC103853579, LOC103853586, LOC103853592, LOC103853623, LOC103853626, LOC103853633, LOC103853641, LOC103853645, LOC103853654, LOC103853681, LOC103853685, LOC103853694, LOC103853721, LOC103853731, LOC103853737, LOC103853772, LOC103853779, LOC103853782, LOC103853789, LOC103853790,
LOC103853817, LOC103853829, LOC103853830, LOC103853857, LOC103853859, LOC103853864, LOC103853868, LOC103853871, LOC103853874, LOC103853938, LOC103853946, LOC103853955, LOC103853973, LOC103853990, LOC103853991, LOC103853997, LOC103854013, LOC103854047, LOC103854078, LOC103854083, LOC103854111, LOC103854137, LOC103854143, LOC103854160, LOC103854166,
LOC103854201, LOC103854213, LOC103854216, LOC103854252, LOC103854257, LOC103854266, LOC103854273, LOC103854311, LOC103854317, LOC103854318, LOC103854323, LOC103854324, LOC103854333, LOC103854339, LOC103854347, LOC103854349, LOC103854362, LOC103854382, LOC103854383, LOC103854396, LOC103854406, LOC103854417, LOC103854423, LOC103854427, LOC103854435,
LOC103854442, LOC103854459, LOC103854463, LOC103854467, LOC103854469, LOC103854470, LOC103854481, LOC103854496, LOC103854511, LOC103854514, LOC103854519, LOC103854520, LOC103854545, LOC103854546, LOC103854547, LOC103854568, LOC103854624, LOC103854633, LOC103854634, LOC103854645, LOC103854648, LOC103854661, LOC103854672, LOC103854684, LOC103854694,
LOC103854698, LOC103854751, LOC103854759, LOC103854772, LOC103854779, LOC103854781, LOC103854795, LOC103854808, LOC103854821, LOC103854850, LOC103854862, LOC103854863, LOC103854896, LOC103854912, LOC103854921, LOC103854930, LOC103854932, LOC103854937, LOC103854940, LOC103854963, LOC103854967, LOC103854973, LOC103854982, LOC103854992, LOC103854995,
LOC103855011, LOC103855059, LOC103855068, LOC103855090, LOC103855111, LOC103855112, LOC103855115, LOC103855120, LOC103855124, LOC103855131, LOC103855134, LOC103855135, LOC103855136, LOC103855138, LOC103855151, LOC103855154, LOC103855162, LOC103855167, LOC103855172, LOC103855177, LOC103855180, LOC103855183, LOC103855195, LOC103855197, LOC103855214,
LOC103855215, LOC103855242, LOC103855247, LOC103855275, LOC103855280, LOC103855296, LOC103855308, LOC103855344, LOC103855352, LOC103855358, LOC103855373, LOC103855375, LOC103855376, LOC103855386, LOC103855393, LOC103855399, LOC103855404, LOC103855405, LOC103855407, LOC103855408, LOC103855416, LOC103855422, LOC103855425, LOC103855428, LOC103855439,
LOC103855445, LOC103855447, LOC103855455, LOC103855456, LOC103855458, LOC103855478, LOC103855500, LOC103855502, LOC103855518, LOC103855520, LOC103855534, LOC103855542, LOC103855544, LOC103855586, LOC103855595, LOC103855617, LOC103855618, LOC103855619, LOC103855620, LOC103855622, LOC103855624, LOC103855636, LOC103855637, LOC103855651, LOC103855656,
LOC103855662, LOC103855666, LOC103855685, LOC103855686, LOC103855689, LOC103855701, LOC103855704, LOC103855715, LOC103855721, LOC103855742, LOC103855762, LOC103855785, LOC103855789, LOC103855793, LOC103855811, LOC103855817, LOC103855818, LOC103855828, LOC103855829, LOC103855836, LOC103855845, LOC103855847, LOC103855860, LOC103855867, LOC103855880,
LOC103855882, LOC103855893, LOC103855899, LOC103855901, LOC103855909, LOC103855911, LOC103855929, LOC103855936, LOC103855939, LOC103855940, LOC103855944, LOC103855984, LOC103855988, LOC103855991, LOC103856023, LOC103856042, LOC103856048, LOC103856053, LOC103856126, LOC103856142, LOC103856148, LOC103856155, LOC103856164, LOC103856166, LOC103856174,
LOC103856187, LOC103856218, LOC103856225, LOC103856229, LOC103856249, LOC103856264, LOC103856268, LOC103856291, LOC103856302, LOC103856312, LOC103856316, LOC103856326, LOC103856334, LOC103856340, LOC103856359, LOC103856361, LOC103856362, LOC103856377, LOC103856389, LOC103856405, LOC103856410, LOC103856429, LOC103856430, LOC103856431, LOC103856434,
LOC103856461, LOC103856483, LOC103856497, LOC103856506, LOC103856511, LOC103856528, LOC103856530, LOC103856534, LOC103856545, LOC103856556, LOC103856586, LOC103856609, LOC103856617, LOC103856643, LOC103856669, LOC103856671, LOC103856689, LOC103856694, LOC103856708, LOC103856715, LOC103856717, LOC103856718, LOC103856733, LOC103856744, LOC103856750,
LOC103856752, LOC103856753, LOC103856754, LOC103856780, LOC103856784, LOC103856798, LOC103856801, LOC103856802, LOC103856830, LOC103856834, LOC103856869, LOC103856871, LOC103856886, LOC103856889, LOC103856900, LOC103856901, LOC103856902, LOC103856913, LOC103856952, LOC103856959, LOC103856965, LOC103856985, LOC103857004, LOC103857005, LOC103857038,
LOC103857054, LOC103857063, LOC103857079, LOC103857084, LOC103857128, LOC103857134, LOC103857146, LOC103857179, LOC103857182, LOC103857198, LOC103857200, LOC103857201, LOC103857221, LOC103857239, LOC103857279, LOC103857283, LOC103857301, LOC103857317, LOC103857342, LOC103857361, LOC103857365, LOC103857383, LOC103857389, LOC103857399, LOC103857402,
LOC103857406, LOC103857407, LOC103857441, LOC103857465, LOC103857478, LOC103857483, LOC103857484, LOC103857487, LOC103857499, LOC103857552, LOC103857555, LOC103857597, LOC103857605, LOC103857606, LOC103857657, LOC103857681, LOC103857686, LOC103857702, LOC103857705, LOC103857739, LOC103857754, LOC103857756, LOC103857765, LOC103857775, LOC103857795,
LOC103857802, LOC103857823, LOC103857834, LOC103857842, LOC103857899, LOC103857919, LOC103857933, LOC103857938, LOC103857991, LOC103858002, LOC103858026, LOC103858048, LOC103858052, LOC103858093, LOC103858106, LOC103858107, LOC103858108, LOC103858114, LOC103858115, LOC103858120, LOC103858123, LOC103858127, LOC103858133, LOC103858142, LOC103858145,
LOC103858147, LOC103858198, LOC103858200, LOC103858219, LOC103858246, LOC103858256, LOC103858297, LOC103858331, LOC103858341, LOC103858359, LOC103858361, LOC103858369, LOC103858372, LOC103858385, LOC103858386, LOC103858392, LOC103858432, LOC103858445, LOC103858446, LOC103858470, LOC103858504, LOC103858508, LOC103858512, LOC103858563, LOC103858583,
LOC103858584, LOC103858600, LOC103858627, LOC103858673, LOC103858675, LOC103858687, LOC103858689, LOC103858706, LOC103858739, LOC103858760, LOC103858775, LOC103858786, LOC103858791, LOC103858823, LOC103858832, LOC103858863, LOC103858885, LOC103858887, LOC103858889, LOC103858891, LOC103858892, LOC103858900, LOC103858913, LOC103858915, LOC103858926,
LOC103858939, LOC103858953, LOC103858978, LOC103858979, LOC103858995, LOC103859011, LOC103859024, LOC103859035, LOC103859039, LOC103859040, LOC103859044, LOC103859047, LOC103859054, LOC103859082, LOC103859083, LOC103859084, LOC103859086, LOC103859100, LOC103859101, LOC103859104, LOC103859106, LOC103859109, LOC103859118, LOC103859125, LOC103859128,
LOC103859132, LOC103859135, LOC103859143, LOC103859155, LOC103859166, LOC103859167, LOC103859195, LOC103859197, LOC103859205, LOC103859213, LOC103859239, LOC103859260, LOC103859270, LOC103859285, LOC103859287, LOC103859288, LOC103859290, LOC103859301, LOC103859307, LOC103859308, LOC103859313, LOC103859319, LOC103859322, LOC103859327, LOC103859328,
LOC103859331, LOC103859335, LOC103859353, LOC103859388, LOC103859391, LOC103859404, LOC103859410, LOC103859411, LOC103859413, LOC103859414, LOC103859417, LOC103859418, LOC103859419, LOC103859437, LOC103859443, LOC103859444, LOC103859456, LOC103859457, LOC103859543, LOC103859547, LOC103859554, LOC103859570, LOC103859582, LOC103859596, LOC103859609,
LOC103859616, LOC103859651, LOC103859653, LOC103859666, LOC103859679, LOC103859680, LOC103859682, LOC103859683, LOC103859688, LOC103859699, LOC103859748, LOC103859753, LOC103859765, LOC103859787, LOC103859802, LOC103859808, LOC103859818, LOC103859821, LOC103859825, LOC103859830, LOC103859846, LOC103859864, LOC103859869, LOC103859882, LOC103859886,
LOC103859887, LOC103859895, LOC103859914, LOC103859917, LOC103860007, LOC103860026, LOC103860037, LOC103860039, LOC103860065, LOC103860081, LOC103860084, LOC103860097, LOC103860113, LOC103860126, LOC103860127, LOC103860131, LOC103860133, LOC103860142, LOC103860151, LOC103860154, LOC103860158, LOC103860166, LOC103860178, LOC103860182, LOC103860195
